One subsystem of EMBL GEMs Paracoccus halophilus JCM 14014, a genome-scale metabolic model of Paracoccus halophilus JCM 14014: 12 reactions and 11 genes.
The model file names no subsystems; reactions are grouped by the subsystem or pathway that their identifiers have in BiGG, VMH, KEGG or MetaCyc, so a group may be only a fragment of its pathway.

1. Alkaline phosphatase  Dihydroneopterin, EC 3.1.3.1
   2-Amino-4-hydroxy-6-(erythro-1,2,3-trihydroxypropyl)dihydropteridine triphosphate + 3 H2O => Dihydroneopterin + 2 H+ + 3 Phosphate  (cytosol)
   Genes: WP_036741901.1

2. Glycolaldehyde dehydrogenase, EC 1.2.1.21
   Glycolaldehyde + H2O + NAD+ => Glycolate + 2 H+ + NADH  (cytosol)
   Genes: WP_036739620.1

3. Methylenetetrahydrofolate dehydrogenase (NADP), EC 1.5.1.5
   5,10-Methylenetetrahydrofolate + NADP+ <=> 5,10-Methenyltetrahydrofolate + NADPH  (cytosol)
   Genes: WP_036740908.1 or WP_052081200.1

4. Methenyltetrahydrofolate cyclohydrolase, EC 3.5.4.9
   H2O + 5,10-Methenyltetrahydrofolate <=> 10-Formyltetrahydrofolate + H+  (cytosol)
   Genes: WP_036738666.1 or WP_036740908.1 or WP_052081200.1

5. Formyltetrahydrofolate deformylase, EC 3.5.1.10
   10-Formyltetrahydrofolate + H2O => Formate + H+ + 5,6,7,8-Tetrahydrofolate  (cytosol)
   Genes: WP_036737759.1 or WP_036740989.1

6. Formate-tetrahydrofolate ligase, EC 6.3.4.3
   ATP + Formate + 5,6,7,8-Tetrahydrofolate => 10-Formyltetrahydrofolate + ADP + Phosphate  (cytosol)
   Genes: WP_036738666.1

7. Tetrahydrofolate aminomethyltransferase, EC 2.1.2.10
   H2O + 5,10-Methenyltetrahydrofolate => 5-Formyltetrahydrofolate + H+  (cytosol)
   Genes: WP_036740694.1

8. Aminomethyltransferase, EC 2.1.2.10
   5-Formyltetrahydrofolate + H+ => H2O + 5,10-Methenyltetrahydrofolate  (cytosol)
   Genes: WP_081967587.1

9. 5 formethyltetrahydrofolate cyclo ligase, EC 6.3.3.2
   5-Formyltetrahydrofolate + ATP => ADP + 5,10-Methenyltetrahydrofolate + Phosphate  (cytosol)
   Genes: WP_081967587.1

10. 5,10-methylenetetrahydrofolate reductase (NADH), EC 1.5.1.20
   2 H+ + 5,10-Methylenetetrahydrofolate + NADH => 5-Methyltetrahydrofolate + NAD+  (cytosol)
   Genes: WP_036739172.1

11. 5,10-methylenetetrahydrofolate reductase (NADH), EC 1.5.1.20
   H+ + 5,10-Methylenetetrahydrofolate + NADH => 5-Methyltetrahydrofolate + NAD+  (cytosol)
   Genes: WP_036739172.1

12. 5 10 methylenetetrahydrofolatereductase  NADPH, EC 1.5.1.20
   2 H+ + 5,10-Methylenetetrahydrofolate + NADPH => 5-Methyltetrahydrofolate + NADP+  (cytosol)
   Genes: WP_036737753.1

Genes: WP_036741901.1, WP_081967587.1, WP_036737759.1, WP_036740989.1, WP_036738666.1, WP_036739620.1, WP_036740908.1, WP_052081200.1, WP_036739172.1, WP_036737753.1, WP_036740694.1

Subsystem: Folate Metabolism